One subsystem of EMBL GEMs Kurthia huakuii LAM0618, a genome-scale metabolic model of Kurthia huakuii LAM0618: 3 reactions and 2 genes.
The model file names no subsystems; reactions are grouped by the subsystem or pathway that their identifiers have in BiGG, VMH, KEGG or MetaCyc, so a group may be only a fragment of its pathway.

- ATP + CoA + Hexadecanoate (n-C16:0) → AMP + Palmitoyl-CoA (n-C16:0CoA) + Diphosphate in the cytosol. Fatty acid  CoA ligase  hexadecanoate (EC 6.2.1.3), encoded by WP_029499077.1 or WP_029499395.1.
- ATP + CoA + Hexadecenoate (n-C16:1) → AMP + Hexadecenoyl-CoA (n-C16:1CoA) + Diphosphate in the cytosol. Fatty acid  CoA ligase  hexadecenoate, encoded by WP_029499077.1 or WP_029499395.1.
- ATP + CoA + Octadecenoate (n-C18:1) → AMP + Octadecenoyl-CoA (n-C18:1CoA) + Diphosphate in the cytosol. Fatty acid  CoA ligase  octadecenoate, encoded by WP_029499077.1 or WP_029499395.1.

Subsystem: Fatty acid activation